Organism: Setaria viridis
Source: MapMan bin assignment (PLAZA 5.0)

Genes assigned to this bin (2):
- LOC117866390 (clathrin heavy chain 1)
- LOC117865432 (clathrin heavy chain 1)

MapMan bin: Vesicle trafficking > post-Golgi trafficking > clathrin coated vesicle (CCV) machinery > clathrin triskelion structure > heavy chain
Identifier: 22.3.1.1.1
Parent bin: Vesicle trafficking > post-Golgi trafficking > clathrin coated vesicle (CCV) machinery > clathrin triskelion structure
